Pathway: Novobiocin biosynthesis - Blautia hydrogenotrophica
KEGG pathway bhv00401
Organism: Blautia hydrogenotrophica (Prokaryotes > Bacteria > Clostridia > Blautia)
Projected from a reference pathway through KEGG orthologs, so not all of it need apply to this organism.
Class: Metabolism > Biosynthesis of other secondary metabolites

## Reactions
- L-Tyrosine <=> 3-(4-Hydroxyphenyl)pyruvate. L-Tyrosine + 2-Oxoglutarate <=> 3-(4-Hydroxyphenyl)pyruvate + L-Glutamate (R00734, EC 2.6.1.1, 2.6.1.57, 2.6.1.9). Catalysed by aspartate aminotransferase: dapX (BLHYD_02000), BLHYD_10140, BLHYD_26900; histidinol-phosphate aminotransferase: hisC_1 (BLHYD_03970), hisC_3 (BLHYD_30640); aromatic-amino-acid transaminase: hisC_2 (BLHYD_07490); aspartate aminotransferase: aspC_1 (BLHYD_03340).
- Prephenate => 3-(4-Hydroxyphenyl)pyruvate. Prephenate + NAD+ <=> 3-(4-Hydroxyphenyl)pyruvate + CO2 + NADH + H+ (R01728, EC 1.3.1.12). Catalysed by prephenate dehydrogenase: tyrC_1 (BLHYD_08590), tyrC_2 (BLHYD_21310).
